# Protein homeostasis > autophagy > nucleation complexes > regulatory component VPS30/ATG6

Organism: Panicum hallii
Source: MapMan bin assignment (PLAZA 5.0)

Genes assigned to this bin (2):
- Pahal.5G036400
- Pahal.5G205500

Identifier: 19.3.2.2
Parent bin: Protein homeostasis > autophagy > nucleation complexes
